Transport, Inner Membrane in Methyloceanibacter superfactus R 67175
Subsystem of EMBL GEMs Methyloceanibacter superfactus R 67175, a genome-scale metabolic model of Methyloceanibacter superfactus R 67175. It holds 83 reactions and 21 genes.
The model file names no subsystems; reactions are grouped by the subsystem or pathway that their identifiers have in BiGG, VMH, KEGG or MetaCyc, so a group may be only a fragment of its pathway.

1. 2-Acyl-sn-glycero-3-phosphoethanolamine (n-C12:0) transporter via facilitated diffusion (periplasm)
   2-Acyl-sn-glycero-3-phosphoethanolamine (n-C12:0) [periplasm] → 2-Acyl-sn-glycero-3-phosphoethanolamine (n-C12:0) [cytosol]

2. 2-Acyl-sn-glycero-3-phosphoethanolamine (n-C14:0) transporter via facilitated diffusion (periplasm)
   2-Acyl-sn-glycero-3-phosphoethanolamine (n-C14:0) [periplasm] → 2-Acyl-sn-glycero-3-phosphoethanolamine (n-C14:0) [cytosol]

3. 2-Acyl-sn-glycero-3-phosphoethanolamine (n-C14:1) transporter via facilitated diffusion (periplasm)
   2-Acyl-sn-glycero-3-phosphoethanolamine (n-C14:1) [periplasm] → 2-Acyl-sn-glycero-3-phosphoethanolamine (n-C14:1) [cytosol]

4. 2-Acyl-sn-glycero-3-phosphoethanolamine (n-C16:1) transporter via facilitated diffusion (periplasm)
   2-Acyl-sn-glycero-3-phosphoethanolamine (n-C16:1) [periplasm] → 2-Acyl-sn-glycero-3-phosphoethanolamine (n-C16:1) [cytosol]

5. 2-Acyl-sn-glycero-3-phosphoethanolamine (n-C18:1) transporter via facilitated diffusion (periplasm)
   2-Acyl-sn-glycero-3-phosphoethanolamine (n-C18:1) [periplasm] → 2-Acyl-sn-glycero-3-phosphoethanolamine (n-C18:1) [cytosol]

6. 2DHGLCNkt tpp
   H+ [periplasm] + 2-Dehydro-D-gluconate [periplasm] → H+ [cytosol] + 2-Dehydro-D-gluconate [cytosol]

7. 4 hydroxyphenylacetate transport in via proton symport periplasm
   H+ [periplasm] + 4-Hydroxyphenylacetate [periplasm] → H+ [cytosol] + 4-Hydroxyphenylacetate [cytosol]
   Genes: WP_069440662.1 or WP_083238950.1

8. Acetate reversible transport via proton symport (periplasm)
   Acetate [periplasm] + H+ [periplasm] ⇌ Acetate [cytosol] + H+ [cytosol]
   Genes: WP_069442783.1

9. Na+/Acetate symport (periplasm)
   Acetate [periplasm] + Sodium [periplasm] ⇌ Acetate [cytosol] + Sodium [cytosol]
   Genes: WP_069442783.1

10. Arginine/agmatine antiport (periplasm)
   Agmatine [cytosol] + L-Arginine [periplasm] ⇌ L-Arginine [cytosol] + Agmatine [periplasm]

11. Arsenite transporter via sodium antiport (periplasm)
   Arsenite [cytosol] + Sodium [periplasm] → Sodium [cytosol] + Arsenite [periplasm]
   Genes: WP_069441306.1

12. Butyrate transport via proton symport, reversible (periplasm)
   Butyrate (n-C4:0) [periplasm] + H+ [periplasm] ⇌ Butyrate (n-C4:0) [cytosol] + H+ [cytosol]
   Genes: WP_069442783.1

13. Butyrate transport via sodium symport (periplasm)
   Butyrate (n-C4:0) [periplasm] + Sodium [periplasm] → Butyrate (n-C4:0) [cytosol] + Sodium [cytosol]
   Genes: WP_069442783.1

14. Benzoate transport in via proton symport (periplasm)
   H+ [periplasm] + Benzoate [periplasm] → H+ [cytosol] + Benzoate [cytosol]
   Genes: WP_069441100.1

15. Choline transport via proton symport (periplasm)
   Choline [periplasm] + H+ [periplasm] → Choline [cytosol] + H+ [cytosol]
   Genes: WP_083239016.1

16. Citrate transport out via proton antiport (periplasm)
   Citrate [cytosol] + H+ [periplasm] → H+ [cytosol] + Citrate [periplasm]

17. CO2 transporter via diffusion (periplasm)
   CO2 [periplasm] ⇌ CO2 [cytosol]
   Genes: none (spontaneous)

18. D-alanine transport in via proton symport (periplasm)
   D-Alanine [periplasm] + H+ [periplasm] → D-Alanine [cytosol] + H+ [cytosol]

19. Ethanol reversible transport via diffusion (periplasm)
   Ethanol [periplasm] ⇌ Ethanol [cytosol]
   Genes: none (spontaneous)

20. Fatty-acid--CoA ligase (isobutanoate transport via vectoral Co-A coupling)
   ATP [cytosol] + CoA [cytosol] + H+ [periplasm] + Isobutyrate [periplasm] → AMP [cytosol] + H+ [cytosol] + Diphosphate [cytosol] + Isobutyryl-CoA [cytosol]

21. Iron (II) transport via ABC system (GTP) (periplasm)
   GTP [cytosol] + H2O [cytosol] + Fe2+ [periplasm] → Fe2+ [cytosol] + GDP [cytosol] + H+ [cytosol] + Phosphate [cytosol]
   Genes: WP_069442004.1

22. Iron (III) transport via ABC system (GTP) (periplasm)
   GTP [cytosol] + H2O [cytosol] + Fe3+ [periplasm] → Fe3+ [cytosol] + GDP [cytosol] + H+ [cytosol] + Phosphate [cytosol]
   Genes: WP_069442004.1

23. Enterochelin transport (secretion)
   Enterochelin [cytosol] + H+ [periplasm] → H+ [cytosol] + Enterochelin [periplasm]

24. D-galactose transport in via proton symport (periplasm)
   D-Galactose [periplasm] + H+ [periplasm] → D-Galactose [cytosol] + H+ [cytosol]

25. D-glucuronate transport via proton symport, reversible (periplasm)
   D-Glucuronate [periplasm] + H+ [periplasm] ⇌ D-Glucuronate [cytosol] + H+ [cytosol]

26. L-glutamate transport via proton symport, reversible (periplasm)
   L-Glutamate [periplasm] + H+ [periplasm] ⇌ L-Glutamate [cytosol] + H+ [cytosol]

27. Glycerol-3-phosphate : phosphate antiporter (periplasm)
   Phosphate [cytosol] + Glycerol 3-phosphate [periplasm] → Glycerol 3-phosphate [cytosol] + Phosphate [periplasm]

28. Glycerol transport via channel (periplasm)
   Glycerol [cytosol] ⇌ Glycerol [periplasm]
   Genes: none (spontaneous)

29. Guanine transport via diffusion (periplasm)
   Guanine [periplasm] ⇌ Guanine [cytosol]

30. H2O transport via diffusion (periplasm)
   H2O [periplasm] ⇌ H2O [cytosol]
   Genes: none (spontaneous)

31. Hydrogen transport diffusion (periplasm)
   H2 [periplasm] ⇌ H2 [cytosol]
   Genes: none (spontaneous)

32. 3-hydroxycinnamic acid transport via proton symport, reversible (periplasm)
   3-hydroxycinnamic acid [periplasm] + H+ [periplasm] ⇌ 3-hydroxycinnamic acid [cytosol] + H+ [cytosol]
   Genes: WP_069441100.1

33. Hexanoate transport via proton symport, reversible (periplasm)
   H+ [periplasm] + Hexanoate (n-C6:0) [periplasm] ⇌ H+ [cytosol] + Hexanoate (n-C6:0) [cytosol]

34. Hypoxanthine transport (periplasm)
   Hypoxanthine [periplasm] ⇌ Hypoxanthine [cytosol]

35. L-isoleucine transport via ABC system (periplasm)
   ATP [cytosol] + H2O [cytosol] + L-Isoleucine [periplasm] → ADP [cytosol] + H+ [cytosol] + L-Isoleucine [cytosol] + Phosphate [cytosol]
   Genes: WP_069440901.1 and WP_069442117.1 and WP_069442118.1 and WP_083239328.1 and WP_083239329.1

36. KDO(2)-lipid IV A transport via ABC system (periplasm)
   ATP [cytosol] + H2O [cytosol] + KDO(2)-lipid IV(A) [cytosol] → ADP [cytosol] + H+ [cytosol] + Phosphate [cytosol] + KDO(2)-lipid IV(A) [periplasm]
   Genes: WP_069441632.1

37. L-alanyl-D-glutamate transport in via proton symport (periplasm)
   L-alanine-D-glutamate [periplasm] + H+ [periplasm] → L-alanine-D-glutamate [cytosol] + H+ [cytosol]

38. L-leucine transport via ABC system (periplasm)
   ATP [cytosol] + H2O [cytosol] + L-Leucine [periplasm] → ADP [cytosol] + H+ [cytosol] + L-Leucine [cytosol] + Phosphate [cytosol]
   Genes: (WP_069442117.1 and WP_069442118.1 and WP_083239328.1 and WP_083239329.1) or (WP_069440901.1 and WP_069442117.1 and WP_069442118.1 and WP_083239328.1 and WP_083239329.1)

39. Methanol reversible transport via diffusion (periplasm)
   Methanol [periplasm] ⇌ Methanol [cytosol]
   Genes: none (spontaneous)

40. Nitrate transport in via proton symport (periplasm)
   H+ [periplasm] + Nitrate [periplasm] → H+ [cytosol] + Nitrate [cytosol]
   Genes: WP_069440347.1

41. Phosphatidate transport via ABC system (n-C12:0, periplasm)
   ATP [cytosol] + H2O [cytosol] + 1,2-didodecanoyl-sn-glycerol 3-phosphate [cytosol] → ADP [cytosol] + H+ [cytosol] + Phosphate [cytosol] + 1,2-didodecanoyl-sn-glycerol 3-phosphate [periplasm]
   Genes: WP_069441632.1

42. Phosphatidate transport via ABC system (n-C14:0, periplasm)
   ATP [cytosol] + H2O [cytosol] + 1,2-ditetradecanoyl-sn-glycerol 3-phosphate [cytosol] → ADP [cytosol] + H+ [cytosol] + Phosphate [cytosol] + 1,2-ditetradecanoyl-sn-glycerol 3-phosphate [periplasm]
   Genes: WP_069441632.1

43. Phosphatidate transport via ABC system (n-C14:1, periplasm)
   ATP [cytosol] + H2O [cytosol] + 1,2-ditetradec-7-enoyl-sn-glycerol 3-phosphate [cytosol] → ADP [cytosol] + H+ [cytosol] + Phosphate [cytosol] + 1,2-ditetradec-7-enoyl-sn-glycerol 3-phosphate [periplasm]
   Genes: WP_069441632.1

44. Phosphatidate transport via ABC system (n-C16:0, periplasm)
   ATP [cytosol] + H2O [cytosol] + 1,2-dihexadecanoyl-sn-glycerol 3-phosphate [cytosol] → ADP [cytosol] + H+ [cytosol] + Phosphate [cytosol] + 1,2-dihexadecanoyl-sn-glycerol 3-phosphate [periplasm]
   Genes: WP_069441632.1

45. Phosphatidate transport via ABC system (n-C16:1, periplasm)
   ATP [cytosol] + H2O [cytosol] + 1,2-dihexadec-9-enoyl-sn-glycerol 3-phosphate [cytosol] → ADP [cytosol] + H+ [cytosol] + Phosphate [cytosol] + 1,2-dihexadec-9-enoyl-sn-glycerol 3-phosphate [periplasm]
   Genes: WP_069441632.1

46. Phosphatidate transport via ABC system (n-C18:0, periplasm)
   ATP [cytosol] + H2O [cytosol] + 1,2-dioctadecanoyl-sn-glycerol 3-phosphate [cytosol] → ADP [cytosol] + H+ [cytosol] + Phosphate [cytosol] + 1,2-dioctadecanoyl-sn-glycerol 3-phosphate [periplasm]
   Genes: WP_069441632.1

47. Phosphatidate transport via ABC system (n-C18:1, periplasm)
   ATP [cytosol] + H2O [cytosol] + 1,2-dioctadec-11-enoyl-sn-glycerol 3-phosphate [cytosol] → ADP [cytosol] + H+ [cytosol] + Phosphate [cytosol] + 1,2-dioctadec-11-enoyl-sn-glycerol 3-phosphate [periplasm]
   Genes: WP_069441632.1

48. Phosphatidylethanolamine transport via ABC system (n-C12:0, periplasm)
   ATP [cytosol] + H2O [cytosol] + Phosphatidylethanolamine (didodecanoyl, n-C12:0) [cytosol] → ADP [cytosol] + H+ [cytosol] + Phosphate [cytosol] + Phosphatidylethanolamine (didodecanoyl, n-C12:0) [periplasm]
   Genes: WP_069441632.1

49. Phosphatidylethanolamine transport via ABC system (n-C14:0, periplasm)
   ATP [cytosol] + H2O [cytosol] + Phosphatidylethanolamine (ditetradecanoyl, n-C14:0) [cytosol] → ADP [cytosol] + H+ [cytosol] + Phosphate [cytosol] + Phosphatidylethanolamine (ditetradecanoyl, n-C14:0) [periplasm]
   Genes: WP_069441632.1

50. Phosphatidylethanolamine transport via ABC system (n-C14:1, periplasm)
   ATP [cytosol] + H2O [cytosol] + Phosphatidylethanolamine (ditetradec-7-enoyl, n-C14:1) [cytosol] → ADP [cytosol] + H+ [cytosol] + Phosphate [cytosol] + Phosphatidylethanolamine (ditetradec-7-enoyl, n-C14:1) [periplasm]
   Genes: WP_069441632.1

51. Phosphatidylethanolamine transport via ABC system (n-C16:0, periplasm)
   ATP [cytosol] + H2O [cytosol] + Phosphatidylethanolamine (dihexadecanoyl, n-C16:0) [cytosol] → ADP [cytosol] + H+ [cytosol] + Phosphate [cytosol] + Phosphatidylethanolamine (dihexadecanoyl, n-C16:0) [periplasm]
   Genes: WP_069441632.1

52. Phosphatidylethanolamine transport via ABC system (n-C16:1, periplasm)
   ATP [cytosol] + H2O [cytosol] + Phosphatidylethanolamine (dihexadec-9enoyl, n-C16:1) [cytosol] → ADP [cytosol] + H+ [cytosol] + Phosphate [cytosol] + Phosphatidylethanolamine (dihexadec-9enoyl, n-C16:1) [periplasm]
   Genes: WP_069441632.1

53. Phosphatidylethanolamine transport via ABC system (n-C18:0, periplasm)
   ATP [cytosol] + H2O [cytosol] + Phosphatidylethanolamine (dioctadecanoyl, n-C18:0) [cytosol] → ADP [cytosol] + H+ [cytosol] + Phosphate [cytosol] + Phosphatidylethanolamine (dioctadecanoyl, n-C18:0) [periplasm]
   Genes: WP_069441632.1

54. Phosphatidylethanolamine transport via ABC system (n-C18:1, periplasm)
   ATP [cytosol] + H2O [cytosol] + Phosphatidylethanolamine (dioctadec-11-enoyl, n-C18:1) [cytosol] → ADP [cytosol] + H+ [cytosol] + Phosphate [cytosol] + Phosphatidylethanolamine (dioctadec-11-enoyl, n-C18:1) [periplasm]
   Genes: WP_069441632.1

55. Phosphatidylglycerol transport via ABC system (n-C12:0, periplasm)
   ATP [cytosol] + H2O [cytosol] + Phosphatidylglycerol (didodecanoyl, n-C12:0) [cytosol] → ADP [cytosol] + H+ [cytosol] + Phosphate [cytosol] + Phosphatidylglycerol (didodecanoyl, n-C12:0) [periplasm]
   Genes: WP_069441632.1

56. Phosphatidylglycerol transport via ABC system (n-C14:0, periplasm)
   ATP [cytosol] + H2O [cytosol] + Phosphatidylglycerol (ditetradecanoyl, n-C14:0) [cytosol] → ADP [cytosol] + H+ [cytosol] + Phosphate [cytosol] + Phosphatidylglycerol (ditetradecanoyl, n-C14:0) [periplasm]
   Genes: WP_069441632.1

57. Phosphatidylglycerol transport via ABC system (n-C14:1, periplasm)
   ATP [cytosol] + H2O [cytosol] + Phosphatidylglycerol (ditetradec-7-enoyl, n-C14:1) [cytosol] → ADP [cytosol] + H+ [cytosol] + Phosphate [cytosol] + Phosphatidylglycerol (ditetradec-7-enoyl, n-C14:1) [periplasm]
   Genes: WP_069441632.1

58. Phosphatidylglycerol transport via ABC system (n-C16:0, periplasm)
   ATP [cytosol] + H2O [cytosol] + Phosphatidylglycerol (dihexadecanoyl, n-C16:0) [cytosol] → ADP [cytosol] + H+ [cytosol] + Phosphate [cytosol] + Phosphatidylglycerol (dihexadecanoyl, n-C16:0) [periplasm]
   Genes: WP_069441632.1

59. Phosphatidylglycerol transport via ABC system (n-C16:1, periplasm)
   ATP [cytosol] + H2O [cytosol] + Phosphatidylglycerol (dihexadec-9-enoyl, n-C16:1) [cytosol] → ADP [cytosol] + H+ [cytosol] + Phosphate [cytosol] + Phosphatidylglycerol (dihexadec-9-enoyl, n-C16:1) [periplasm]
   Genes: WP_069441632.1

60. Phosphatidylglycerol transport via ABC system (n-C18:0, periplasm)
   ATP [cytosol] + H2O [cytosol] + Phosphatidylglycerol (dioctadecanoyl, n-C18:0) [cytosol] → ADP [cytosol] + H+ [cytosol] + Phosphate [cytosol] + Phosphatidylglycerol (dioctadecanoyl, n-C18:0) [periplasm]
   Genes: WP_069441632.1

61. Phosphatidylglycerol transport via ABC system (n-C18:1, periplasm)
   ATP [cytosol] + H2O [cytosol] + Phosphatidylglycerol (dioctadec-11-enoyl, n-C18:1) [cytosol] → ADP [cytosol] + H+ [cytosol] + Phosphate [cytosol] + Phosphatidylglycerol (dioctadec-11-enoyl, n-C18:1) [periplasm]
   Genes: WP_069441632.1

62. Phosphatidylglycerophosphate transport via ABC system (n-C12:0, periplasm)
   ATP [cytosol] + H2O [cytosol] + Phosphatidylglycerophosphate (didodecanoyl, n-C12:0) [cytosol] → ADP [cytosol] + H+ [cytosol] + Phosphate [cytosol] + Phosphatidylglycerophosphate (didodecanoyl, n-C12:0) [periplasm]
   Genes: WP_069441632.1

63. Phosphatidylglycerophosphate transport via ABC system (n-C14:0, periplasm)
   ATP [cytosol] + H2O [cytosol] + Phosphatidylglycerophosphate (ditetradecanoyl, n-C14:0) [cytosol] → ADP [cytosol] + H+ [cytosol] + Phosphate [cytosol] + Phosphatidylglycerophosphate (ditetradecanoyl, n-C14:0) [periplasm]
   Genes: WP_069441632.1

64. Phosphatidylglycerophosphate transport via ABC system (n-C14:1, periplasm)
   ATP [cytosol] + H2O [cytosol] + Phosphatidylglycerophosphate (ditetradec-7-enoyl, n-C14:1) [cytosol] → ADP [cytosol] + H+ [cytosol] + Phosphate [cytosol] + Phosphatidylglycerophosphate (ditetradec-7-enoyl, n-C14:1) [periplasm]
   Genes: WP_069441632.1

65. Phosphatidylglycerophosphate transport via ABC system (n-C16:1, periplasm)
   ATP [cytosol] + H2O [cytosol] + Phosphatidylglycerophosphate (dihexadec-9-enoyl, n-C16:1) [cytosol] → ADP [cytosol] + H+ [cytosol] + Phosphate [cytosol] + Phosphatidylglycerophosphate (dihexadec-9-enoyl, n-C16:1) [periplasm]
   Genes: WP_069441632.1

66. Phosphatidylglycerophosphate transport via ABC system (n-C18:1, periplasm)
   ATP [cytosol] + H2O [cytosol] + Phosphatidylglycerophosphate (dioctadec-11-enoyl, n-C18:1) [cytosol] → ADP [cytosol] + H+ [cytosol] + Phosphate [cytosol] + Phosphatidylglycerophosphate (dioctadec-11-enoyl, n-C18:1) [periplasm]
   Genes: WP_069441632.1

67. Inorganic diphosphatase (one proton translocation) (periplasm), EC 3.6.1.1
   H2O [cytosol] + Diphosphate [cytosol] → 2 Phosphate [cytosol] + H+ [periplasm]
   Genes: WP_069442857.1

68. H+/Propionate symporter (periplasm)
   H+ [periplasm] + Propionate (n-C3:0) [periplasm] → H+ [cytosol] + Propionate (n-C3:0) [cytosol]
   Genes: WP_069442783.1

69. Na+/Propionate symporter (periplasm)
   Sodium [periplasm] + Propionate (n-C3:0) [periplasm] → Sodium [cytosol] + Propionate (n-C3:0) [cytosol]
   Genes: WP_069442783.1

70. L-Prolinylglycine (Pro-Gly) transport via ABC system (periplasm)
   ATP [cytosol] + H2O [cytosol] + L-Prolinylglycine [periplasm] → ADP [cytosol] + H+ [cytosol] + Phosphate [cytosol] + L-Prolinylglycine [cytosol]

71. Pyruvate reversible transport via proton symport (periplasm)
   H+ [periplasm] + Pyruvate [periplasm] ⇌ H+ [cytosol] + Pyruvate [cytosol]
   Genes: WP_069442783.1

72. Pyruvate transport via sodium symport
   Sodium [periplasm] + Pyruvate [periplasm] → Sodium [cytosol] + Pyruvate [cytosol]
   Genes: WP_069442783.1

73. Tartrate/succinate antiporter (periplasm)
   Succinate [cytosol] + L-tartrate [periplasm] ⇌ L-tartrate [cytosol] + Succinate [periplasm]

74. D-tartrate transport via proton symport (3 H) (periplasm)
   3 H+ [periplasm] + D-tartrate [periplasm] → 3 H+ [cytosol] + D-tartrate [cytosol]

75. Taurine transport via ABC system (periplasm), EC 3.6.3.36
   ATP [cytosol] + H2O [cytosol] + Taurine [periplasm] → ADP [cytosol] + H+ [cytosol] + Phosphate [cytosol] + Taurine [cytosol]

76. L-threonine transport via ABC system (periplasm)
   ATP [cytosol] + H2O [cytosol] + L-Threonine [periplasm] → ADP [cytosol] + H+ [cytosol] + Phosphate [cytosol] + L-Threonine [cytosol]
   Genes: WP_069440901.1 and WP_069442117.1 and WP_069442118.1 and WP_083239328.1 and WP_083239329.1

77. Toluene transport via diffusion
   Toluene [periplasm] ⇌ Toluene [cytosol]

78. UHBZ1t LPAREN pp RPAREN
   H+ [periplasm] + 4-Hydroxybenzoate [periplasm] ⇌ 4-Hydroxybenzoate [cytosol] + H+ [cytosol]

79. L-valine transport via ABC system (periplasm)
   ATP [cytosol] + H2O [cytosol] + L-Valine [periplasm] → ADP [cytosol] + H+ [cytosol] + Phosphate [cytosol] + L-Valine [cytosol]
   Genes: WP_069440901.1 and WP_069442117.1 and WP_069442118.1 and WP_083239328.1 and WP_083239329.1

80. Arsenate reversible transport via symport (periplasm)
   H+ [periplasm] + Arsenate [periplasm] ⇌ Arsenate [cytosol] + H+ [cytosol]

81. Arsenate transporter via sodium antiport (periplasm)
   Arsenate [cytosol] + Sodium [periplasm] → Sodium [cytosol] + Arsenate [periplasm]
   Genes: WP_069441306.1

82. Indole transport via proton symport, irreversible (periplasm)
   H+ [cytosol] + Indole [cytosol] → H+ [periplasm] + Indole [periplasm]
   Genes: WP_069441686.1 or WP_083239022.1 or WP_083239290.1 or (WP_069441989.1 and WP_083239290.1) or (WP_069441989.1 and WP_083239396.1) or (WP_069441989.1 and WP_083239290.1 and WP_083239308.1)

83. Indole transport via proton symport, reversible (periplasm)
   H+ [periplasm] + Indole [periplasm] ⇌ H+ [cytosol] + Indole [cytosol]